D-gluconate degradation in Poecilia formosa

Class: Carbohydrate acid metabolism. Proteins placed by automatic annotation (unreviewed entries).

Member: gluconokinase (EC 2.7.1.12). Genes: ENSPFOG00000018882.2 (A0A087YLT8)
  D-gluconate + ATP = 6-phospho-D-gluconate + ADP + H(+) [RHEA:19433]
